Organism: Cryobacterium psychrotolerans. Proteins placed by automatic annotation (unreviewed entries).

Sub-pathway: sirohydrochlorin from precorrin-2
Step 1 of 1: precorrin-2 dehydrogenase (EC 1.3.1.76). Genes: SAMN05216282_11032 (A0A1G9DTL6)
  precorrin-2 + NAD(+) = sirohydrochlorin + NADH + 2 H(+) [RHEA:15613]

Pathway: siroheme biosynthesis (porphyrin-containing compound metabolism) in Cryobacterium psychrotolerans.
